Vesicle trafficking > Golgi-ER retrograde trafficking > protein cargo receptor activities
Hordeum vulgare, MapMan bin assignment (PLAZA 5.0)

Identifier: 22.2.2
Parent bin: Vesicle trafficking > Golgi-ER retrograde trafficking
Child terms with annotated genes: Vesicle trafficking > Golgi-ER retrograde trafficking > protein cargo receptor activities > cargo receptor (ERV-A) (4); Vesicle trafficking > Golgi-ER retrograde trafficking > protein cargo receptor activities > cargo receptor (ERV-B) (1); Vesicle trafficking > Golgi-ER retrograde trafficking > protein cargo receptor activities > cargo receptor (PDI-C) (1); Vesicle trafficking > Golgi-ER retrograde trafficking > protein cargo receptor activities > K/HDEL-signature cargo receptor (ERD2) (2); Vesicle trafficking > Golgi-ER retrograde trafficking > protein cargo receptor activities > membrane protein cargo receptor (RER1) (3)

Vesicle trafficking > Golgi-ER retrograde trafficking > protein cargo receptor activities > cargo receptor (ERV-A) (4):
Horvu_MOREX_1H01G437400 Horvu_MOREX_2H01G477000 Horvu_MOREX_4H01G280000 Horvu_MOREX_5H01G604200

Vesicle trafficking > Golgi-ER retrograde trafficking > protein cargo receptor activities > cargo receptor (ERV-B) (1):
- Horvu_MOREX_5H01G604200

Vesicle trafficking > Golgi-ER retrograde trafficking > protein cargo receptor activities > cargo receptor (PDI-C) (1):
- Horvu_MOREX_2H01G306100

Vesicle trafficking > Golgi-ER retrograde trafficking > protein cargo receptor activities > K/HDEL-signature cargo receptor (ERD2) (2):
- Horvu_MOREX_5H01G719300
- Horvu_MOREX_1H01G528500

Vesicle trafficking > Golgi-ER retrograde trafficking > protein cargo receptor activities > membrane protein cargo receptor (RER1) (3):
Horvu_MOREX_3H01G002700, Horvu_MOREX_7H01G379600, Horvu_MOREX_7H01G569800
